Fatty acids biosynthesis in Candidatus Paracaedibacteraceae bacterium Lake Konstanz

Genome GCA_014896945.1 (Alphaproteobacteria); 12 of 15 orthologous groups present.

- AccA, Acetyl-CoA carboxylase alpha subunit (COG0825; EC 6.4.1.2): CPBP_01093 (QOL20304.1, 315 aa)
  hydrogencarbonate + acetyl-CoA + ATP = malonyl-CoA + ADP + phosphate + H(+)
- AccB, Biotin carboxyl carrier protein (COG0511): CPBP_00633 (QOL19862.1, 155 aa)
- AccD, Acetyl-CoA carboxylase beta subunit (COG0777; EC 6.4.1.2): CPBP_01188 (QOL20395.1, 283 aa)
  hydrogencarbonate + acetyl-CoA + ATP = malonyl-CoA + ADP + phosphate + H(+)
- FabD, Malonyl CoA-acyl carrier protein transacylase (COG0331; EC 2.3.1.39): CPBP_00679 (QOL19908.1, 314 aa)
  holo-[ACP] + malonyl-CoA = malonyl-[ACP] + CoA
- FabG, 3-oxoacyl-[acyl-carrier-protein] reductase (COG1028; EC 1.1.1.100): CPBP_00676 (QOL19905.1, 246 aa), CPBP_01222 (QOL20428.1, 240 aa), CPBP_01224 (QOL20430.1, 260 aa)
  a (3R)-hydroxyacyl-[ACP] + NADP(+) = a 3-oxoacyl-[ACP] + NADPH + H(+)
- FabA, 3-hydroxymyristoyl/3-hydroxydecanoyl-[acyl carrier protein] dehydratase (COG0764; EC 4.2.1.59): CPBP_00698 (QOL19927.1, 150 aa)
  a (3R)-hydroxyacyl-[ACP] = a (2E)-enoyl-[ACP] + H2O
- FabI, Enoyl-[acyl-carrier-protein] reductase (COG0623; EC 1.3.1.9): CPBP_00464 (QOL19699.1, 272 aa)
  a 2,3-saturated acyl-[ACP] + NAD(+) = a (2E)-enoyl-[ACP] + NADH + H(+)
- FabB, 3-oxoacyl-[acyl-carrier-protein] synthase (COG0304; EC 2.3.1.41): CPBP_01074 (QOL20285.1, 421 aa)
  a fatty acyl-[ACP] + malonyl-[ACP] + H(+) = a 3-oxoacyl-[ACP] + holo-[ACP] + CO2
- PaaJ, Acetyl-CoA acetyltransferase (COG0183; EC 2.3.1.9): CPBP_00279 (QOL19517.1, 395 aa)
  2 acetyl-CoA = acetoacetyl-CoA + CoA
- FadB, 3-hydroxyacyl-CoA dehydrogenase (COG1250; EC 1.1.1.35): CPBP_00542 (QOL19774.1, 271 aa)
  a (3S)-3-hydroxyacyl-CoA + NAD(+) = a 3-oxoacyl-CoA + NADH + H(+)
- CaiD, Enoyl-CoA hydratase/carnithine racemase (COG1024; EC 4.2.1.17;EC 4.2.1.149): CPBP_00137 (QOL19385.1, 342 aa), CPBP_00410 (QOL19646.1, 254 aa)
  (1) a 4-saturated-(3S)-3-hydroxyacyl-CoA = a (3E)-enoyl-CoA + H2O. (2) a (3S)-3-hydroxyacyl-CoA = a (2E)-enoyl-CoA + H2O; (R)-carnitinyl-CoA = crotonobetainyl-CoA + H2O
- AcpP, Acyl carrier protein (COG0236): CPBP_01075 (QOL20286.1, 80 aa)
Not found in this genome: AccC (COG0439), FabH (COG0332), CaiA (COG1960)
